Complex: Predicted complex ADGRA3-ATF6B-BTNL2-F10 and others
Organism: Homo sapiens
Complex Portal accession: CPX-23188

Components:
1. F10 (Coagulation factor X, UniProt P00742)
2. ADGRA3 (Adhesion G protein-coupled receptor A3, UniProt Q8IWK6)
3. TMEM158 (Transmembrane protein 158, UniProt Q8WZ71)
4. SEMA4D (Semaphorin-4D, UniProt Q92854)
5. ATF6B (Cyclic AMP-dependent transcription factor ATF-6 beta, UniProt Q99941)
6. P4HTM (Transmembrane prolyl 4-hydroxylase, UniProt Q9NXG6)
7. IGSF9 (Protein turtle homolog A, UniProt Q9P2J2)
8. BTNL2 (Butyrophilin-like protein 2, UniProt Q9UIR0)

hu.MAP: huMAP3_08982.1
Evidence: machine learning method evidence used in automatic assertion (ECO:0008004)